# Solute transport > carrier-mediated transport > MFS superfamily > organic phosphate/glycerol-3-phosphate permease (G3P)

Organism: Saccharum spontaneum
Source: MapMan bin assignment (PLAZA 5.0)

Genes assigned to this bin (22):
Sspon.04G0007150-1A Sspon.04G0007150-2B Sspon.04G0007150-3C Sspon.04G0007150-4D Sspon.04G0023840-2C Sspon.04G0023850-1B Sspon.04G0023850-2D Sspon.05G0005640-1A Sspon.05G0005640-1P Sspon.05G0005640-1T Sspon.05G0005640-2B Sspon.05G0005640-3C Sspon.05G0005640-4D Sspon.06G0010130-1A Sspon.06G0010130-1P Sspon.06G0010130-1T Sspon.06G0010130-2B Sspon.06G0010130-2P Sspon.06G0010130-3D Sspon.08G0012890-1A Sspon.08G0012890-2B Sspon.08G0012890-3D

Identifier: 24.2.2.8
Parent bin: Solute transport > carrier-mediated transport > MFS superfamily
